Pathway: Non-homologous end-joining - Bacillus rossius redtenbacheri
KEGG pathway bror03450
Organism: Bacillus rossius redtenbacheri (Eukaryotes > Animals > Insects > other Insecta)
Projected from a reference pathway through KEGG orthologs, so not all of it need apply to this organism.
Class: Genetic Information Processing > Replication and repair

Genes:
134535935: DNA polymerase lambda-like isoform X1 [K03512; EC 2.7.7.7, 4.2.99.-]
Fen1 (134539227): flap endonuclease-1 [K04799; EC 3.1.-.-]
134539470: DNA-dependent protein kinase catalytic subunit-like isoform X1 [K06642; EC 2.7.11.1]
DNAlig4 (134542843): DNA ligase 4 [K10777; EC 6.5.1.1]
mre11 (134531912): double-strand break repair protein MRE11 [K10865]
134531661: DNA repair protein RAD50-like [K10866; EC 3.6.-.-]
134531663: DNA repair protein RAD50-like [K10866; EC 3.6.-.-]
Irbp (134533176): ATP-dependent DNA helicase 2 subunit 1 [K10884]
134537502: ATP-dependent DNA helicase 2 subunit 2 [K10885]
134527850: DNA cross-link repair 1C protein [K10887; EC 3.1.-.-]
134528434: non-homologous end-joining factor 1 [K10980]
